MapMan bin: Cell wall organisation > hemicellulose > xyloglucan
Species: Populus trichocarpa
Database: MapMan bin assignment (PLAZA 5.0)
Identifier: 21.2.1
Parent bin: Cell wall organisation > hemicellulose
Child terms with annotated genes: Cell wall organisation > hemicellulose > xyloglucan > biosynthesis (22); Cell wall organisation > hemicellulose > xyloglucan > modification and degradation (20)

Cell wall organisation > hemicellulose > xyloglucan > biosynthesis (22):
LOC7462809, LOC7481839, LOC7460273, LOC7475950, LOC7482172, LOC7459503, LOC7458722, LOC7484741, LOC7455792, LOC7489177, LOC7476827, LOC18111033, LOC7467244, LOC18097167, LOC7459540, LOC7460707, Potri.014G190900, LOC18105786, LOC7462810, LOC7498012, LOC7489772, LOC7479318

Cell wall organisation > hemicellulose > xyloglucan > modification and degradation (20):
- LOC18100141 (probable xyloglucan endotransglucosylase/hydrolase protein 32)
- LOC18106546 (protein ALTERED XYLOGLUCAN 9)
- LOC7457851 (xyloglucan O-acetyltransferase 1)
- LOC7459060 (xyloglucan O-acetyltransferase 2-like)
- LOC7466469 (esterase)
- LOC7466901 (alpha-xylosidase 1)
- LOC7468802 (probable xyloglucan endotransglucosylase/hydrolase protein 32)
- LOC7469156 (esterase)
- LOC7473207 (GDSL esterase/lipase At3g26430)
- LOC7477081 (alpha-L-fucosidase 3)
- LOC7477780 (esterase)
- LOC7478716 (alpha-L-fucosidase 2)
- LOC7488355 (alpha-xylosidase 1)
- LOC7490074 (alpha-L-fucosidase 2)
- LOC7490184 (beta-galactosidase 10)
- LOC7491169 (xyloglucan endotransglucosylase/hydrolase protein 31)
- LOC7492070 (alpha-L-fucosidase 2)
- LOC7492071 (alpha-L-fucosidase 2)
- LOC7493588 (protein ALTERED XYLOGLUCAN 9)
- Potri.002G083800
